Pathway: Biotin metabolism - Candidatus Liberibacter asiaticus psy62
KEGG pathway las00780
Organism: Candidatus Liberibacter asiaticus psy62 (Prokaryotes > Bacteria > Alphaproteobacteria > Liberibacter)
Genes are placed on KEGG's reference pathway by orthology. The organism may not use every step.
Class: Metabolism > Metabolism of cofactors and vitamins

Biotin (vitamin H or vitamin B7) is the essential cofactor of biotin-dependent carboxylases, such as pyruvate carboxylase and acetyl-CoA carboxylase. Mammals cannot synthesize biotin, while in bacteria, fungi, and plants it is synthesized from pimelate thioester through different pathways. In E. coli and many organisms, pimelate thioester is derived from malonyl-ACP. The pathway starts with the methylation to malonyl-ACP methyl ester, followed by the fatty acid chain elongation cycle to form pimeloyl-ACP methyl ester, which is then demethylated to form pimeloyl-ACP. Pimeloyl-ACP is converted to biotin through the final four steps in the biotin bicyclic ring assembly, which are conserved among biotin-producing organisms. In B. subtilis, biotin is derived from pimeloyl-ACP formed by oxidative cleavage of long-chain acyl-ACPs. Some bacteria synthesize biotin from pimeloyl-CoA derived from pimelate. Biotin is covalently attached to biotin-dependent carboxylase by biotin protein ligase, also known as holocarboxylase synthase in mammals, to form an active holocarboxylase. After degradation of the biotinylated carboxylase into biocytin, it is further degraded by biotinidase to release free biotin, which is recycled in holocarboxylase synthesis. Biotin is catabolized by beta-oxidation of the valeric acid side chain or oxidation of sulfur in the heterocyclic ring.

Biotin biosynthesis, pimeloyl-ACP/CoA => biotin (module M00123, complete in this genome)
1. Pimeloyl-[acyl-carrier protein] => 8-Amino-7-oxononanoate. Pimeloyl-[acyl-carrier protein] + L-Alanine <=> 8-Amino-7-oxononanoate + Acyl-carrier protein + CO2 (R10124, EC 2.3.1.47). Catalysed by 8-amino-7-oxononanoate synthase: CLIBASIA_01865.
2. New starting compound: Pimeloyl-CoA => 8-Amino-7-oxononanoate. Pimeloyl-CoA + L-Alanine <=> 8-Amino-7-oxononanoate + CoA + CO2 (R03210, EC 2.3.1.47). Catalysed by 8-amino-7-oxononanoate synthase: CLIBASIA_01865.
3. 8-Amino-7-oxononanoate => 7,8-Diaminononanoate. S-Adenosyl-L-methionine + 8-Amino-7-oxononanoate <=> S-Adenosyl-4-methylthio-2-oxobutanoate + 7,8-Diaminononanoate (R03231, EC 2.6.1.62). Catalysed by adenosylmethionine---8-amino-7-oxononanoate aminotransferase: CLIBASIA_01875.
4. 7,8-Diaminononanoate => Dethiobiotin. ATP + 7,8-Diaminononanoate + CO2 <=> ADP + Orthophosphate + Dethiobiotin (R03182, EC 6.3.3.3). Catalysed by dethiobiotin synthetase: bioD (CLIBASIA_01870).
5. Dethiobiotin => Biotin. Dethiobiotin + Sulfur donor + 2 S-Adenosyl-L-methionine + 2 e- + 2 H+ <=> Biotin + 2 L-Methionine + 2 5'-Deoxyadenosine (R01078, EC 2.8.1.6). Catalysed by biotin synthase: CLIBASIA_01860.

Pimeloyl-ACP biosynthesis, BioC-BioH pathway, malonyl-ACP => pimeloyl-ACP (module M00572, partly present)
1. Malonyl-[acyl-carrier protein] => Malonyl-[acp] methyl ester. Reaction R09543. No gene is listed for this step.
2. Malonyl-[acp] methyl ester => 3-Ketoglutaryl-[acp] methyl ester. Malonyl-[acp] methyl ester + Malonyl-[acyl-carrier protein] <=> 3-Ketoglutaryl-[acp] methyl ester + CO2 + Acyl-carrier protein (R10115, EC 2.3.1.179, 2.3.1.41). Catalysed by 3-oxoacyl-[acyl-carrier-protein] synthase I: fabB (CLIBASIA_01730); 3-oxoacyl-[acyl-carrier-protein] synthase II: CLIBASIA_02100.
3. 3-Ketoglutaryl-[acp] methyl ester => 3-Hydroxyglutaryl-[acp] methyl ester. 3-Ketoglutaryl-[acp] methyl ester + NADPH + H+ <=> 3-Hydroxyglutaryl-[acp] methyl ester + NADP+ (R10116, EC 1.1.1.100). Catalysed by 3-oxoacyl-[acyl-carrier protein] reductase: CLIBASIA_02110.
4. 3-Hydroxyglutaryl-[acp] methyl ester => Enoylglutaryl-[acp] methyl ester. 3-Hydroxyglutaryl-[acp] methyl ester <=> Enoylglutaryl-[acp] methyl ester + H2O (R10117, EC 4.2.1.59). Catalysed by 3-hydroxyacyl-[acyl-carrier-protein] dehydratase: fabZ (CLIBASIA_03305).
5. Enoylglutaryl-[acp] methyl ester => Glutaryl-[acp] methyl ester. Enoylglutaryl-[acp] methyl ester + NADPH + H+ <=> Glutaryl-[acp] methyl ester + NADP+ (R10118, EC 1.3.1.10). Catalysed by enoyl-[acyl-carrier protein] reductase I: fabI (CLIBASIA_01735), CLIBASIA_05365.
6. Glutaryl-[acp] methyl ester => 3-Ketopimeloyl-[acp] methyl ester. Glutaryl-[acp] methyl ester + Malonyl-[acyl-carrier protein] <=> 3-Ketopimeloyl-[acp] methyl ester + CO2 + Acyl-carrier protein (R10119, EC 2.3.1.179, 2.3.1.41). Catalysed by 3-oxoacyl-[acyl-carrier-protein] synthase I: fabB; 3-oxoacyl-[acyl-carrier-protein] synthase II: CLIBASIA_02100.
7. 3-Ketopimeloyl-[acp] methyl ester => 3-Hydroxypimeloyl-[acp] methyl ester. 3-Ketopimeloyl-[acp] methyl ester + NADPH + H+ <=> 3-Hydroxypimeloyl-[acp] methyl ester + NADP+ (R10120, EC 1.1.1.100). Catalysed by 3-oxoacyl-[acyl-carrier protein] reductase: CLIBASIA_02110.
8. 3-Hydroxypimeloyl-[acp] methyl ester => Enoylpimeloyl-[acp] methyl ester. 3-Hydroxypimeloyl-[acp] methyl ester <=> Enoylpimeloyl-[acp] methyl ester + H2O (R10121, EC 4.2.1.59). Catalysed by 3-hydroxyacyl-[acyl-carrier-protein] dehydratase: fabZ.
9. Enoylpimeloyl-[acp] methyl ester => Pimeloyl-[acyl-carrier protein] methyl ester. Enoylpimeloyl-[acp] methyl ester + NADPH + H+ <=> Pimeloyl-[acyl-carrier protein] methyl ester + NADP+ (R10122, EC 1.3.1.10). Catalysed by enoyl-[acyl-carrier protein] reductase I: fabI, CLIBASIA_05365.
10. Pimeloyl-[acyl-carrier protein] methyl ester => Pimeloyl-[acyl-carrier protein]. Reaction R09725. No gene is listed for this step.

Further reactions
8-Amino-7-(carboxyamino)nonanoate => Dethiobiotin. 8-Amino-7-(carboxyamino)nonanoate + ATP <=> Dethiobiotin + ADP + Orthophosphate (R12934, EC 6.3.3.3). Catalysed by dethiobiotin synthetase: bioD.
Biotin => Biotinyl-5'-AMP. ATP + Biotin <=> Diphosphate + Biotinyl-5'-AMP (R01074, EC 6.3.4.15). Catalysed by BirA family transcriptional regulator, biotin operon repressor / biotin---[acetyl-CoA-carboxylase] ligase: CLIBASIA_03815.
Biotinyl-5'-AMP => Holo-[carboxylase]. Biotinyl-5'-AMP + Apo-[carboxylase] <=> AMP + Holo-[carboxylase] (R05145, EC 6.3.4.15). Catalysed by BirA family transcriptional regulator, biotin operon repressor / biotin---[acetyl-CoA-carboxylase] ligase: CLIBASIA_03815.

Compounds on the reference map, across all species
L-Lysine; Urea; Biotin; 7,8-Diaminononanoate; Pimeloyl-CoA; 8-Amino-7-oxononanoate; Malonyl-[acyl-carrier protein]; Biotinyl-CoA; Dethiobiotin; Pimelate; Biocytin; Biotinyl-5'-AMP; Holo-[carboxylase]; Malonyl-[acp] methyl ester; Pimeloyl-[acyl-carrier protein]; Pimeloyl-[acyl-carrier protein] methyl ester; 3-Ketoglutaryl-[acp] methyl ester; 3-Hydroxyglutaryl-[acp] methyl ester; Enoylglutaryl-[acp] methyl ester; Glutaryl-[acp] methyl ester; 3-Ketopimeloyl-[acp] methyl ester; 3-Hydroxypimeloyl-[acp] methyl ester; Enoylpimeloyl-[acp] methyl ester; Bisnorbiotin; Tetranorbiotin; Biotin sulfoxide; Biotin sulfone; Long-chain acyl-[acyl-carrier protein]

Modules complete in this genome
Biotin biosynthesis, pimeloyl-ACP/CoA => biotin (M00123)
